Methane metabolism in unclassified Lachnospiraceae (metagenomic species pangenome msp_0397)
Subsystem of Gut microbiome atlas model msp_0397, a genome-scale metabolic model of unclassified Lachnospiraceae (metagenomic species pangenome msp_0397). It holds 8 reactions.
The model file names no subsystems; reactions are grouped by the subsystem or pathway that their identifiers have in BiGG, VMH, KEGG or MetaCyc, so a group may be only a fragment of its pathway.

reaction | equation | compartment | EC | gene rule | PMID
rxn03644 | D-arabino-6-Phospho-hex-3-ulose <-> D-fructose-6-phosphate | cytosol | 5.-.-.- | - | -
ATP:D-fructose-6-phosphate 1-phosphotransferase | ATP + D-fructose-6-phosphate -> ADP + D-fructose-1,6-bisphosphate | cytosol | 2.7.1.11 | - | -
D-Fructose-1,6-bisphosphate 1-phosphohydrolase | H2O + D-fructose-1,6-bisphosphate -> Phosphate + H+ + D-fructose-6-phosphate | cytosol | 3.1.3.11 | - | -
D-Fructose-1,6-bisphosphate D-glyceraldehyde-3-phosphate-lyase | D-fructose-1,6-bisphosphate <-> Glycerone-phosphate + Glyceraldehyde3-phosphate | cytosol | 4.1.2.13 | - | -
rxn07849 | H2O + Formylmethanofuran <-> Formate + Methanofuran | cytosol | 1.2.99.5 | - | -
Formate:NADP+ oxidoreductase | NADP + Formate -> NADPH + CO2 | cytosol | 1.2.1.43 | - | -
rxn11858 | H2O + Acetyl-CoA + 2-Oxoadipate -> CoA + H+ + (R)-(homo)2citrate | cytosol | 4.1.3.- | - | -
rxn11859 | H2O + Acetyl-CoA + 2-Oxopimelate -> CoA + H+ + (R)-(homo)3citrate | cytosol | 4.1.3.- | - | -